PpGpp biosynthesis in Microlunatus kandeliicorticis

Class: Purine metabolism. Proteins placed by automatic annotation (unreviewed entries).

Sub-pathway: ppGpp from GTP
Step 1 of 2: GTP diphosphokinase (EC 2.7.6.5). Genes: FHX74_002772 (A0A7W3ITV2)
  GTP + ATP = guanosine 3'-diphosphate 5'-triphosphate + AMP [RHEA:22088]
